Organism: Gymnopilus dilepis. Proteins placed by automatic annotation (unreviewed entries).

Sub-pathway: isopentenyl diphosphate from (R)-mevalonate
Step 1 of 3: mevalonate kinase (EC 2.7.1.36). Genes: CVT26_013368 (A0A409VUW0)
  (R)-mevalonate + ATP = (R)-5-phosphomevalonate + ADP + H(+) [RHEA:17065]
Step 3 of 3: diphosphomevalonate decarboxylase (EC 4.1.1.33). Genes: CVT26_004204 (A0A409YMY2)
  (R)-5-diphosphomevalonate + ATP = isopentenyl diphosphate + ADP + CO2 + phosphate [RHEA:23732]

Not placed at a step:
Other members. Genes: CVT26_013694 (A0A409YWM0)

Pathway: isopentenyl diphosphate biosynthesis via mevalonate pathway (isoprenoid biosynthesis) in Gymnopilus dilepis.
